Oxidoreductases: acting on NADH or NADPH (EC 1.6) in the metabolic network bigg_STM_v1_0 of Salmonella typhimurium (strain LT2 / SGSC1412 / ATCC 700720)

- NADH dehydrogenase (demethylmenaquinone-8 & 0 protons) (NADH9): NADH + H(+) + 2-demethylmenaquinone-8 => NAD(+) + 2-demethylmenaquinol-8 [cytoplasm]. Genes: ndh. EC 1.6.5.2
- NADPH Quinone Reductase (Ubiquinone-8) (NADPHQR2): ubiquinone-8 + NADPH + H(+) => ubiquinol-8 + NADP(+) [cytoplasm]. Genes: mdaB. EC 1.6.5.2
- NADPH Quinone Reductase (2-Demethylmenaquinone-8) (NADPHQR4): NADPH + H(+) + 2-demethylmenaquinone-8 => NADP(+) + 2-demethylmenaquinol-8 [cytoplasm]. Genes: mdaB. EC 1.6.5.2
- NAD transhydrogenase (NADTRHD): NAD(+) + NADPH => NADH + NADP(+) [cytoplasm]. Genes: (pntB and pntA) or udhA. EC 1.6.1.1
- NADH dehydrogenase (ubiquinone-8 ) (NADH5): NADH + ubiquinone-8 + H(+) => ubiquinol-8 + NAD(+) [cytoplasm]. Genes: ndh. EC 1.6.5.9
